Organism: Allorhodopirellula heiligendammensis. Proteins placed by automatic annotation (unreviewed entries).

Sub-pathway: IMP from hypoxanthine
Step 1 of 1: hypoxanthine phosphoribosyltransferase (EC 2.4.2.8). Genes: hpt (Poly21_34260, A0A5C6BXM3)
  GMP + diphosphate = guanine + 5-phospho-alpha-D-ribose 1-diphosphate [RHEA:25424]
  IMP + diphosphate = hypoxanthine + 5-phospho-alpha-D-ribose 1-diphosphate [RHEA:17973]

Pathway: IMP biosynthesis via salvage pathway (purine metabolism) in Allorhodopirellula heiligendammensis.
